A KEGG organism pathway
Organism: Corynebacterium maris (Prokaryotes > Bacteria > Actinomycetota > Corynebacterium)
Projected from a reference pathway through KEGG orthologs, so not all of it need apply to this organism.

[Reaction sequence 1]
1) Pyruvate => (S)-2-Acetolactate. (S)-2-Acetolactate + CO2 <=> 2 Pyruvate (R00226, EC 2.2.1.6). Catalysed by acetolactate synthase I/II/III large subunit: B841_06025; acetolactate synthase I/III small subunit: ilvH (B841_06030).
2) (S)-2-Acetolactate <=> 3-Hydroxy-3-methyl-2-oxobutanoic acid (R05071, EC 1.1.1.86). Catalysed by ketol-acid reductoisomerase: B841_06035.
3) 3-Hydroxy-3-methyl-2-oxobutanoic acid <=> (R)-2,3-Dihydroxy-3-methylbutanoate. (R)-2,3-Dihydroxy-3-methylbutanoate + NADP+ <=> 3-Hydroxy-3-methyl-2-oxobutanoic acid + NADPH + H+ (R04440, EC 1.1.1.86). Catalysed by ketol-acid reductoisomerase: B841_06035.
- Alternative to steps 2-3: (S)-2-Acetolactate => (R)-2,3-Dihydroxy-3-methylbutanoate. (R)-2,3-Dihydroxy-3-methylbutanoate + NADP+ <=> (S)-2-Acetolactate + NADPH + H+ (R04439, EC 1.1.1.86). Catalysed by ketol-acid reductoisomerase: B841_06035.
4) (R)-2,3-Dihydroxy-3-methylbutanoate => 3-Methyl-2-oxobutanoic acid. (R)-2,3-Dihydroxy-3-methylbutanoate <=> 3-Methyl-2-oxobutanoic acid + H2O (R04441, EC 4.2.1.9). Catalysed by dihydroxy-acid dehydratase: B841_06010, B841_10790.
5) 3-Methyl-2-oxobutanoic acid => L-Valine. L-Valine + 2-Oxoglutarate <=> 3-Methyl-2-oxobutanoic acid + L-Glutamate (R01214, EC 2.6.1.42). Catalysed by branched-chain amino acid aminotransferase: B841_08970.
6) New starting compound: 2-Oxobutanoate => (S)-2-Aceto-2-hydroxybutanoate. Pyruvate + 2-Oxobutanoate <=> (S)-2-Aceto-2-hydroxybutanoate + CO2 (R08648, EC 2.2.1.6). Catalysed by acetolactate synthase I/II/III large subunit: B841_06025; acetolactate synthase I/III small subunit: ilvH.
7) (S)-2-Aceto-2-hydroxybutanoate <=> (R)-3-Hydroxy-3-methyl-2-oxopentanoate (R05069, EC 1.1.1.86). Catalysed by ketol-acid reductoisomerase: B841_06035.
8) (R)-3-Hydroxy-3-methyl-2-oxopentanoate <=> (R)-2,3-Dihydroxy-3-methylpentanoate. (R)-2,3-Dihydroxy-3-methylpentanoate + NADP+ <=> (R)-3-Hydroxy-3-methyl-2-oxopentanoate + NADPH + H+ (R05068, EC 1.1.1.86). Catalysed by ketol-acid reductoisomerase: B841_06035.
9) (R)-2,3-Dihydroxy-3-methylpentanoate => (S)-3-Methyl-2-oxopentanoic acid. (R)-2,3-Dihydroxy-3-methylpentanoate <=> (S)-3-Methyl-2-oxopentanoic acid + H2O (R05070, EC 4.2.1.9). Catalysed by dihydroxy-acid dehydratase: B841_06010, B841_10790.
10) (S)-3-Methyl-2-oxopentanoic acid => L-Isoleucine. L-Isoleucine + 2-Oxoglutarate <=> (S)-3-Methyl-2-oxopentanoic acid + L-Glutamate (R02199, EC 2.6.1.42). Catalysed by branched-chain amino acid aminotransferase: B841_08970.

[Reaction sequence 2]
1) 3-Methyl-2-oxobutanoic acid + Acetyl-CoA => alpha-Isopropylmalate. alpha-Isopropylmalate + CoA <=> Acetyl-CoA + 3-Methyl-2-oxobutanoic acid + H2O (R01213, EC 2.3.3.13). Catalysed by 2-isopropylmalate synthase: B841_01435.
2) alpha-Isopropylmalate <=> (2R,3S)-3-Isopropylmalate. alpha-Isopropylmalate <=> 2-Isopropylmaleate + H2O (R03968, EC 4.2.1.33). Catalysed by 3-isopropylmalate/(R)-2-methylmalate dehydratase large subunit: B841_06135; 3-isopropylmalate/(R)-2-methylmalate dehydratase small subunit: leuD (B841_06140). Then: (2R,3S)-3-Isopropylmalate <=> 2-Isopropylmaleate + H2O (R04001, EC 4.2.1.33). Catalysed by 3-isopropylmalate/(R)-2-methylmalate dehydratase large subunit: B841_06135; 3-isopropylmalate/(R)-2-methylmalate dehydratase small subunit: leuD.
3) (2R,3S)-3-Isopropylmalate => 4-Methyl-2-oxopentanoate. (2R,3S)-3-Isopropylmalate + NAD+ <=> (2S)-2-Isopropyl-3-oxosuccinate + NADH + H+ (R04426, EC 1.1.1.85). Catalysed by 3-isopropylmalate dehydrogenase: B841_06065. Then: 4-Methyl-2-oxopentanoate + CO2 <=> (2S)-2-Isopropyl-3-oxosuccinate (R01652). Non-enzymatic.

[Reaction sequence 3 (genes listed for only part of it)]
1) Pyruvate => (R)-2-Methylmalate. Reaction R07399. No gene is listed for this step.
2) (R)-2-Methylmalate => 2-Methylmaleate. (R)-2-Methylmalate <=> 2-Methylmaleate + H2O (R03896, EC 4.2.1.35). Catalysed by 3-isopropylmalate/(R)-2-methylmalate dehydratase large subunit: B841_06135; 3-isopropylmalate/(R)-2-methylmalate dehydratase small subunit: leuD.
3) 2-Methylmaleate => D-erythro-3-Methylmalate. 2-Methylmaleate + H2O <=> D-erythro-3-Methylmalate (R03898, EC 4.2.1.35). Catalysed by 3-isopropylmalate/(R)-2-methylmalate dehydratase large subunit: B841_06135; 3-isopropylmalate/(R)-2-methylmalate dehydratase small subunit: leuD.
4) D-erythro-3-Methylmalate => 2-Oxobutanoate. 2-Oxobutanoate + CO2 + NADH + H+ <=> D-erythro-3-Methylmalate + NAD+ (R00994, EC 1.1.1.85). Catalysed by 3-isopropylmalate dehydrogenase: B841_06065.

[Further reactions]
- L-Threonine => 2-Oxobutanoate. L-Threonine <=> 2-Oxobutanoate + Ammonia (R00996, EC 4.3.1.19). Catalysed by threonine dehydratase: B841_00900, B841_08640.
- 3-Methyl-2-oxobutanoic acid <=> L-Valine. L-Valine + Pyruvate <=> 3-Methyl-2-oxobutanoic acid + L-Alanine (R01215, EC 2.6.1.66). Catalysed by alanine-synthesizing transaminase: B841_11840.
- L-Leucine <=> 4-Methyl-2-oxopentanoate. L-Leucine + 2-Oxoglutarate <=> 4-Methyl-2-oxopentanoate + L-Glutamate (R01090, EC 2.6.1.42). Catalysed by branched-chain amino acid aminotransferase: B841_08970.

The pathway described above: Valine, leucine and isoleucine biosynthesis - Corynebacterium maris
KEGG pathway cmd00290
Class: Metabolism > Amino acid metabolism

[Modules complete in this genome]
- Valine/isoleucine biosynthesis, pyruvate => valine / 2-oxobutanoate => isoleucine (M00019)
- Isoleucine biosynthesis, threonine => 2-oxobutanoate => isoleucine (M00570)
- Leucine biosynthesis, 2-oxoisovalerate => 2-oxoisocaproate (M00432)
